A KEGG organism pathway
Organism: Ectopseudomonas oleovorans (Prokaryotes > Bacteria > other Gammaproteobacteria > Ectopseudomonas)
The steps and any description are KEGG's general ones. This genome's genes are matched to them by orthology.

Reactions:
4-Hydroxy-2-oxopentanoate => Acetaldehyde. Acetaldehyde + Pyruvate <=> 4-Hydroxy-2-oxopentanoate (R00750, EC 4.1.3.39). Catalysed by 4-hydroxy 2-oxovalerate aldolase: BN5_1694, BN5_3618.
Acetaldehyde <=> Acetyl-CoA. Acetaldehyde + CoA + NAD+ <=> Acetyl-CoA + NADH + H+ (R00228, EC 1.2.1.10). Catalysed by acetaldehyde dehydrogenase: xylQ (BN5_3619).
Phenylpyruvate <=> L-Phenylalanine. L-Phenylalanine + 2-Oxoglutarate <=> Phenylpyruvate + L-Glutamate (R00694, EC 2.6.1.1, 2.6.1.57, 2.6.1.9). Catalysed by aspartate aminotransferase: tyrB1 (BN5_1306); histidinol-phosphate aminotransferase: hisC1 (BN5_1679), BN5_3495, hisC3 (BN5_1905); aromatic-amino-acid transaminase: tyrB3 (BN5_1708).
D-Phenylalanine => Phenylpyruvate. D-Phenylalanine + H2O + Quinone <=> Phenylpyruvate + Ammonia + Hydroquinone (R01374, EC 1.4.5.1). Catalysed by D-amino-acid dehydrogenase: dadA3 (BN5_0164).
Phenylpyruvate => 2-Hydroxyphenylacetate. Phenylpyruvate + Oxygen <=> 2-Hydroxyphenylacetate + CO2 (R01372, EC 1.13.11.27). Catalysed by 4-hydroxyphenylpyruvate dioxygenase: hpd (BN5_1532).
2-Phenylacetamide => Phenylacetic acid. 2-Phenylacetamide + H2O <=> Phenylacetic acid + Ammonia (R02540, EC 3.5.1.4). Catalysed by amidase: gatA3 (BN5_1480).
L-Phenylalanine => 2-Phenylacetamide. L-Phenylalanine + Oxygen <=> 2-Phenylacetamide + CO2 (R00698, EC 1.11.1.21). Catalysed by catalase-peroxidase: katG (BN5_3669).
Phenethylamine <=> Phenylacetaldehyde. Phenethylamine + Oxygen + H2O <=> Phenylacetaldehyde + Ammonia + Hydrogen peroxide (R02613, EC 1.4.3.4). Catalysed by monoamine oxidase: MaoA_B (BN5_0151).
L-Phenylalanine => L-Tyrosine. Tetrahydrobiopterin + L-Phenylalanine + Oxygen <=> Dihydrobiopterin + L-Tyrosine + H2O (R01795, EC 1.14.16.1). Catalysed by phenylalanine-4-hydroxylase: phhA (BN5_1308).

The pathway described above: Phenylalanine metabolism - Ectopseudomonas oleovorans
KEGG pathway ppse00360
Class: Metabolism > Amino acid metabolism
